Pathway: ABC transporters - Exiguobacterium mexicanum
KEGG pathway emex02010
Organism: Exiguobacterium mexicanum (Prokaryotes > Bacteria > Bacilli > Exiguobacterium)
The steps and any description are KEGG's general ones. This genome's genes are matched to them by orthology.
Only part of this genome's gene assignments is listed here.
Class: Environmental Information Processing > Membrane transport

The ATP-binding cassette (ABC) transporters form one of the largest known protein families, and are widespread in bacteria, archaea, and eukaryotes. They couple ATP hydrolysis to active transport of a wide variety of substrates such as ions, sugars, lipids, sterols, peptides, proteins, and drugs. The structure of a prokaryotic ABC transporter usually consists of three components; typically two integral membrane proteins each having six transmembrane segments, two peripheral proteins that bind and hydrolyze ATP, and a periplasmic (or lipoprotein) substrate-binding protein. Many of the genes for the three components form operons as in fact observed in many bacterial and archaeal genomes. On the other hand, in a typical eukaryotic ABC transporter, the membrane spanning protein and the ATP-binding protein are fused, forming a multi-domain protein with the membrane-spanning domain (MSD) and the nucleotide-binding domain (NBD).

## Interactions and regulation (reference wiring, genes placed by orthology)
- Orthophosphate is linked to the complex of pstA + pstC (relation type not given).
- Spermidine/Putrescine is linked to ACNOIU_12005 [potB] (relation type not given).
- Molybdate is linked to modA (relation type not given).
- L-Cystine is linked to ACNOIU_07805 [tcyA] (relation type not given).
- L-Arginine/L-Lysine/L-Histidine is linked to ACNOIU_08665 [artP] (relation type not given).
- Betaine/Choline/L-Proline is linked to ACNOIU_02335 [opuC] (relation type not given).
- Galactose oligosaccharide/Cyclomaltodextrin/Maltodextrin is linked to ACNOIU_11440 [cycB] (relation type not given).
- Oligopeptide is linked to the complex of ACNOIU_10300 [oppD] + opp3C + opp3b + ACNOIU_10315 [oppA]/ACNOIU_10330 [oppA]/ACNOIU_12675 [oppA] (relation type not given).
- Chitobiose is linked to ACNOIU_03055 [dasC] (relation type not given).
- Xylobiose is linked to ACNOIU_03045 [bxlE] (relation type not given).
- Coelichelin/Fe-enterobactin is linked to ACNOIU_02745 [fepD] (relation type not given).
- Adenosine/Inosine/Uridine is linked to ACNOIU_09135 [nupC] (relation type not given).
- Biotin is linked to ACNOIU_13530 [ecfT] (relation type not given).

## Genes
- modA (ACNOIU_14585): molybdate transport system substrate-binding protein [K02020]
- pstC (ACNOIU_05935): phosphate transport system permease protein [K02037]
- pstA (ACNOIU_05940): phosphate transport system permease protein [K02038]
- ACNOIU_07805: transporter substrate-binding domain-containing protein [K02424]
- ACNOIU_02335: glycine betaine ABC transporter substrate-binding protein [K05845]
- rbsD (ACNOIU_01355): D-ribose pyranase [K06726; EC 5.4.99.62]
- ftsX (ACNOIU_04375): cell division transport system permease protein [K09811]
- ftsE (ACNOIU_04370): cell division transport system ATP-binding protein [K09812]
- ACNOIU_12005: ABC transporter permease [K11071]
- ACNOIU_10315: peptide ABC transporter substrate-binding protein [K15580]
- ACNOIU_10330: peptide ABC transporter substrate-binding protein [K15580]
- ACNOIU_12675: peptide ABC transporter substrate-binding protein [K15580]
- opp3b (ACNOIU_10310): oligopeptide transport system permease protein [K15581]
- opp3C (ACNOIU_10305): oligopeptide transport system permease protein [K15582]
- ACNOIU_10300: ABC transporter ATP-binding protein [K15583]
- ACNOIU_11440: extracellular solute-binding protein [K15770]
- cydC (ACNOIU_01575): ATP-binding cassette, subfamily C, bacterial CydC [K16012]
- cydD (ACNOIU_01570): ATP-binding cassette, subfamily C, bacterial CydD [K16013]
- ACNOIU_13530: energy-coupling factor transporter transmembrane component T family protein [K16785]
- ACNOIU_03045: ABC transporter substrate-binding protein [K17326]
- ACNOIU_03055: N,N'-diacetylchitobiose transport system permease protein [K17331]
- ACNOIU_08665: transporter substrate-binding domain-containing protein [K23059]
- ACNOIU_02745: FecCD family ABC transporter permease [K23186]
- ACNOIU_09135: ABC transporter permease [K23536]
